1-deoxy-D-xylulose 5-phosphate biosynthesis in Caloramator quimbayensis

Class: Metabolic intermediate biosynthesis. Proteins placed by automatic annotation (unreviewed entries).

Sub-pathway: 1-deoxy-D-xylulose 5-phosphate from D-glyceraldehyde 3-phosphate and pyruvate
Step 1 of 1: 1-deoxy-D-xylulose-5-phosphate synthase (EC 2.2.1.7). Genes: dxs (SAMN05443428_104153, A0A1T4WXE3)
  D-glyceraldehyde 3-phosphate + pyruvate + H(+) = 1-deoxy-D-xylulose 5-phosphate + CO2 [RHEA:12605]
